# Protein modification > targeting peptide maturation > endomembrane system > SPC endoplasmic signal peptidase complex > component SPCs3

Organism: Aegilops tauschii
Source: MapMan bin assignment (PLAZA 5.0)

Genes assigned to this bin (2):
- AET3Gv20077000
- AET5Gv20829900

Identifier: 18.11.1.1.4
Parent bin: Protein modification > targeting peptide maturation > endomembrane system > SPC endoplasmic signal peptidase complex
